# RNA processing > pre-mRNA splicing > U12-type-intron-specific minor spliceosome > U11 small nuclear ribonucleoprotein particle (snRNP) > protein factor (U11-59K)

Organism: Hordeum vulgare
Source: MapMan bin assignment (PLAZA 5.0)

Genes assigned to this bin (1):
- Horvu_MOREX_3H01G197400

Identifier: 16.2.4.1.3
Parent bin: RNA processing > pre-mRNA splicing > U12-type-intron-specific minor spliceosome > U11 small nuclear ribonucleoprotein particle (snRNP)
